MapMan bin: development > unspecified;signalling > G-proteins;RNA > regulation of transcription > silencing group
Species: Chlamydomonas reinhardtii
Database: MapMan bin assignment (MapMan 3, JGI v5.5)
Parent bin: development > unspecified;signalling > G-proteins;RNA > regulation of transcription

Genes assigned to this bin (1):
- CHLRE_08g367650v5 (uncharacterized protein)
